Inositol phosphate metabolism - Panthera pardus (leopard)
KEGG pathway ppad00562
Organism: Panthera pardus (leopard) (Eukaryotes > Animals > Mammals > Carnivora)
The steps and any description are KEGG's general ones. This genome's genes are matched to them by orthology.
Class: Metabolism > Carbohydrate metabolism

Inositol phosphate metabolism, PI=> PIP2 => Ins(1,4,5)P3 => Ins(1,3,4,5)P4 (module M00130, complete in this genome)
(1) 1-Phosphatidyl-D-myo-inositol => 1-Phosphatidyl-1D-myo-inositol 4-phosphate. ATP + 1-Phosphatidyl-D-myo-inositol <=> ADP + 1-Phosphatidyl-1D-myo-inositol 4-phosphate (R03361, EC 2.7.1.67). Catalysed by phosphatidylinositol 4-kinase A: PI4KA (109259693); phosphatidylinositol 4-kinase type 2: PI4K2B (109269588), PI4K2A (109272726); phosphatidylinositol 4-kinase B: PI4KB (109257003).
(2) 1-Phosphatidyl-1D-myo-inositol 4-phosphate => 1-Phosphatidyl-D-myo-inositol 4,5-bisphosphate. ATP + 1-Phosphatidyl-1D-myo-inositol 4-phosphate <=> ADP + 1-Phosphatidyl-D-myo-inositol 4,5-bisphosphate (R03469, EC 2.7.1.68). Catalysed by 1-phosphatidylinositol-4-phosphate 5-kinase: PIP5K1C (109255916), PIP5K1A (109256994), PIP5K1B (109275437); phosphatidylinositol-4-phosphate 5-kinase-like protein 1: PIP5KL1 (109250105).
(3) 1-Phosphatidyl-D-myo-inositol 4,5-bisphosphate => D-myo-Inositol 1,4,5-trisphosphate. 1-Phosphatidyl-D-myo-inositol 4,5-bisphosphate + H2O <=> D-myo-Inositol 1,4,5-trisphosphate + 1,2-Diacyl-sn-glycerol (R03435, EC 3.1.4.11). Catalysed by phosphatidylinositol phospholipase C, gamma-1: PLCG1 (109272437); phosphatidylinositol phospholipase C, delta: 109248742, PLCD1 (109248743), PLCD3 (109258216), PLCD4 (109265062); phosphatidylinositol phospholipase C, beta: PLCB3 (109246661), PLCB2 (109263166), PLCB4 (109274721), PLCB1 (109274722); phosphatidylinositol phospholipase C, gamma-2: PLCG2 (109245637); phosphatidylinositol phospholipase C, epsilon: PLCE1 (109264678); phosphatidylinositol phospholipase C, zeta: PLCZ1 (109268558); phosphatidylinositol phospholipase C, eta: PLCH1 (109261604), PLCH2 (109273968).
(4) D-myo-Inositol 1,4,5-trisphosphate => 1D-myo-Inositol 1,3,4,5-tetrakisphosphate. ATP + D-myo-Inositol 1,4,5-trisphosphate <=> ADP + 1D-myo-Inositol 1,3,4,5-tetrakisphosphate (R03433, EC 2.7.1.127). Catalysed by 1D-myo-inositol-triphosphate 3-kinase: ITPKB (109250936), ITPKC (109256618), ITPKA (109263123).

Inositol phosphate metabolism, Ins(1,3,4,5)P4 => Ins(1,3,4)P3 => myo-inositol (module M00131, complete in this genome)
(1) 1D-myo-Inositol 1,3,4,5-tetrakisphosphate => 1D-myo-Inositol 1,3,4-trisphosphate. 1D-myo-Inositol 1,3,4,5-tetrakisphosphate + H2O <=> 1D-myo-Inositol 1,3,4-trisphosphate + Orthophosphate (R03430, EC 3.1.3.56). Catalysed by inositol polyphosphate 5-phosphatase INPP5A: INPP5A (109256690); inositol polyphosphate 5-phosphatase INPP5J/K: INPP5J (109253608), INPP5K (109255154).
(2) 1D-myo-Inositol 1,3,4-trisphosphate => D-myo-Inositol 3,4-bisphosphate. 1D-myo-Inositol 1,3,4-trisphosphate + H2O <=> D-myo-Inositol 3,4-bisphosphate + Orthophosphate (R03427, EC 3.1.3.57). Catalysed by inositol polyphosphate 1-phosphatase: INPP1 (109274528).
(3) D-myo-Inositol 3,4-bisphosphate => 1D-myo-Inositol 3-phosphate. D-myo-Inositol 3,4-bisphosphate + H2O <=> 1D-myo-Inositol 3-phosphate + Orthophosphate (R04372, EC 3.1.3.66). Catalysed by inositol polyphosphate-4-phosphatase: INPP4B (109249767), INPP4A (109272013).
(4) 1D-myo-Inositol 3-phosphate => myo-Inositol. 1D-myo-Inositol 3-phosphate + H2O <=> myo-Inositol + Orthophosphate (R01187, EC 3.1.3.25). Catalysed by myo-inositol-1(or 4)-monophosphatase: IMPA2 (109257636), IMPA1 (109269418).

Inositol phosphate metabolism, Ins(1,3,4)P3 => phytate (module M00132, complete in this genome)
(1) 1D-myo-Inositol 1,3,4-trisphosphate => 1D-myo-Inositol 1,3,4,6-tetrakisphosphate. ATP + 1D-myo-Inositol 1,3,4-trisphosphate <=> ADP + 1D-myo-Inositol 1,3,4,6-tetrakisphosphate (R03429, EC 2.7.1.159). Catalysed by inositol-1,3,4-trisphosphate 5/6-kinase / inositol-tetrakisphosphate 1-kinase: ITPK1 (109274481).
(2) 1D-myo-Inositol 1,3,4,6-tetrakisphosphate => 1D-myo-Inositol 1,3,4,5,6-pentakisphosphate. ATP + 1D-myo-Inositol 1,3,4,6-tetrakisphosphate <=> ADP + 1D-myo-Inositol 1,3,4,5,6-pentakisphosphate (R03478, EC 2.7.1.140). Catalysed by inositol-polyphosphate multikinase: IPMK (109258863).
(3) 1D-myo-Inositol 1,3,4,5,6-pentakisphosphate => Phytic acid. Phytic acid + ADP <=> 1D-myo-Inositol 1,3,4,5,6-pentakisphosphate + ATP (R05202, EC 2.7.1.158). Catalysed by inositol-pentakisphosphate 2-kinase: IPPK (109257883).

Further reactions
  1-Phosphatidyl-D-myo-inositol => Inositol 1-phosphate. 1-Phosphatidyl-D-myo-inositol + H2O <=> Inositol 1-phosphate + 1,2-Diacyl-sn-glycerol (R03332, EC 3.1.4.11). Catalysed by phosphatidylinositol phospholipase C, gamma-1: PLCG1; phosphatidylinositol phospholipase C, delta: 109248742, PLCD1, PLCD3, PLCD4; phosphatidylinositol phospholipase C, beta: PLCB3, PLCB2, PLCB4, PLCB1; phosphatidylinositol phospholipase C, gamma-2: PLCG2; phosphatidylinositol phospholipase C, epsilon: PLCE1; phosphatidylinositol phospholipase C, zeta: PLCZ1; phosphatidylinositol phospholipase C, eta: PLCH1, PLCH2.
  Inositol 1-phosphate => myo-Inositol. Inositol 1-phosphate + H2O <=> myo-Inositol + Orthophosphate (R01185, EC 3.1.3.25). Catalysed by myo-inositol-1(or 4)-monophosphatase: IMPA2, IMPA1.
  3-Oxopropanoate => Acetyl-CoA. 3-Oxopropanoate + CoA + NAD+ <=> Acetyl-CoA + CO2 + NADH + H+ (R00705, EC 1.2.1.18, 1.2.1.27). Catalysed by malonate-semialdehyde dehydrogenase (acetylating) / methylmalonate-semialdehyde dehydrogenase: ALDH6A1 (109253816).
  3-Oxopropanoate => Acetyl-CoA. 3-Oxopropanoate + CoA + NADP+ <=> Acetyl-CoA + CO2 + NADPH + H+ (R00706, EC 1.2.1.18). Catalysed by malonate-semialdehyde dehydrogenase (acetylating) / methylmalonate-semialdehyde dehydrogenase: ALDH6A1.
  Glycerone phosphate => D-Glyceraldehyde 3-phosphate. D-Glyceraldehyde 3-phosphate <=> Glycerone phosphate (R01015, EC 5.3.1.1). Catalysed by triosephosphate isomerase (TIM): TPI1 (109276102).
  myo-Inositol => D-Glucuronate. myo-Inositol + Oxygen <=> D-Glucuronate + H2O (R01184, EC 1.13.99.1). Catalysed by inositol oxygenase: MIOX (109265777).
  myo-Inositol => 1-Phosphatidyl-D-myo-inositol. CDP-diacylglycerol + myo-Inositol <=> CMP + 1-Phosphatidyl-D-myo-inositol (R01802, EC 2.7.8.11). Catalysed by CDP-diacylglycerol--inositol 3-phosphatidyltransferase: CDIPT (109259031).
  1-Phosphatidyl-D-myo-inositol => 1-Phosphatidyl-1D-myo-inositol 3-phosphate. ATP + 1-Phosphatidyl-D-myo-inositol <=> ADP + 1-Phosphatidyl-1D-myo-inositol 3-phosphate (R03362, EC 2.7.1.137, 2.7.1.154). Catalysed by phosphatidylinositol 3-kinase: PIK3C3 (109276389); phosphatidylinositol-4-phosphate 3-kinase: PIK3C2B (109250467), PIK3C2G (109268679), PIK3C2A (109271194).
  1-Phosphatidyl-1D-myo-inositol 3-phosphate => 1-Phosphatidyl-D-myo-inositol. 1-Phosphatidyl-1D-myo-inositol 3-phosphate + H2O <=> 1-Phosphatidyl-D-myo-inositol + Orthophosphate (R03363, EC 3.1.3.64, 3.1.3.67). Catalysed by myotubularin: MTM1 (109258710); phosphatidylinositol-3,4,5-trisphosphate 3-phosphatase and dual-specificity protein phosphatase PTEN: PTEN (109255395).
  Phosphatidylinositol-3,4,5-trisphosphate => 1-Phosphatidyl-D-myo-inositol 4,5-bisphosphate. Phosphatidylinositol-3,4,5-trisphosphate + H2O <=> 1-Phosphatidyl-D-myo-inositol 4,5-bisphosphate + Orthophosphate (R04513, EC 3.1.3.67). Catalysed by phosphatidylinositol-3,4,5-trisphosphate 3-phosphatase and dual-specificity protein phosphatase PTEN: PTEN.
  1-Phosphatidyl-D-myo-inositol 4,5-bisphosphate => 1-Phosphatidyl-1D-myo-inositol 4-phosphate. 1-Phosphatidyl-D-myo-inositol 4,5-bisphosphate + H2O <=> 1-Phosphatidyl-1D-myo-inositol 4-phosphate + Orthophosphate (R04404, EC 3.1.3.36). Catalysed by inositol polyphosphate 5-phosphatase INPP5B/F: OCRL (109253769), INPP5B (109255445); inositol polyphosphate 5-phosphatase INPP5E: INPP5E (109258773); synaptojanin: SYNJ2 (109245362), SYNJ1 (109249703).
  1-Phosphatidyl-1D-myo-inositol 4-phosphate => 1-Phosphatidyl-1D-myo-inositol 3,4-bisphosphate. ATP + 1-Phosphatidyl-1D-myo-inositol 4-phosphate <=> ADP + 1-Phosphatidyl-1D-myo-inositol 3,4-bisphosphate (R05795, EC 2.7.1.154). Catalysed by phosphatidylinositol-4-phosphate 3-kinase: PIK3C2B, PIK3C2G, PIK3C2A.
  1-Phosphatidyl-1D-myo-inositol 3,4-bisphosphate => 1-Phosphatidyl-1D-myo-inositol 3-phosphate. 1-Phosphatidyl-1D-myo-inositol 3,4-bisphosphate + H2O <=> 1-Phosphatidyl-1D-myo-inositol 3-phosphate + Orthophosphate (R07299, EC 3.1.3.66). Catalysed by inositol polyphosphate-4-phosphatase: INPP4B, INPP4A.
  1-Phosphatidyl-1D-myo-inositol 3-phosphate => 1-Phosphatidyl-1D-myo-inositol 3,5-bisphosphate. ATP + 1-Phosphatidyl-1D-myo-inositol 3-phosphate <=> ADP + 1-Phosphatidyl-1D-myo-inositol 3,5-bisphosphate (R05802, EC 2.7.1.150). Catalysed by 1-phosphatidylinositol-3-phosphate 5-kinase: PIKFYVE (109265143).
  1-Phosphatidyl-1D-myo-inositol 3,5-bisphosphate => 1-Phosphatidyl-1D-myo-inositol 5-phosphate. 1-Phosphatidyl-1D-myo-inositol 3,5-bisphosphate + H2O <=> 1-Phosphatidyl-1D-myo-inositol 5-phosphate + Orthophosphate (R10928, EC 3.1.3.95). Catalysed by myotubularin: MTM1; myotubularin-related protein 1/2: MTMR1 (109258707), MTMR2 (109267378); myotubularin-related protein 3/4: MTMR4 (109247197), MTMR3 (109253572); myotubularin-related protein 6/7/8: MTMR6 (109266151), MTMR7 (109277206); myotubularin-related protein 14: MTMR14 (109254380).
  1-Phosphatidyl-1D-myo-inositol 5-phosphate => 1-Phosphatidyl-D-myo-inositol 4,5-bisphosphate. ATP + 1-Phosphatidyl-1D-myo-inositol 5-phosphate <=> ADP + 1-Phosphatidyl-D-myo-inositol 4,5-bisphosphate (R05803, EC 2.7.1.149). Catalysed by 1-phosphatidylinositol-5-phosphate 4-kinase: PIP4K2B (109247399), PIP4K2C (109270379), PIP4K2A (109273645).
  1-Phosphatidyl-D-myo-inositol 4,5-bisphosphate => Phosphatidylinositol-3,4,5-trisphosphate. ATP + 1-Phosphatidyl-D-myo-inositol 4,5-bisphosphate <=> ADP + Phosphatidylinositol-3,4,5-trisphosphate (R04545, EC 2.7.1.153). Catalysed by phosphatidylinositol-4,5-bisphosphate 3-kinase catalytic subunit alpha/beta/delta: PIK3CB (109259912), PIK3CD (109274075), PIK3CA (109275159); phosphatidylinositol-4,5-bisphosphate 3-kinase catalytic subunit gamma: PIK3CG (109268077).
  Phosphatidylinositol-3,4,5-trisphosphate => 1-Phosphatidyl-1D-myo-inositol 3,4-bisphosphate. Phosphatidylinositol-3,4,5-trisphosphate + H2O <=> 1-Phosphatidyl-1D-myo-inositol 3,4-bisphosphate + Orthophosphate (R09827, EC 3.1.3.36, 3.1.3.86). Catalysed by inositol polyphosphate 5-phosphatase INPP5B/F: OCRL, INPP5B; phosphatidylinositol-3,4,5-trisphosphate 5-phosphatase 1: INPP5D (109264887); phosphatidylinositol-3,4,5-trisphosphate 5-phosphatase 2: INPPL1 (109267136); inositol polyphosphate 5-phosphatase INPP5E: INPP5E; synaptojanin: SYNJ2, SYNJ1.
  1-Phosphatidyl-1D-myo-inositol 3,5-bisphosphate => 1-Phosphatidyl-1D-myo-inositol 3-phosphate. 1-Phosphatidyl-1D-myo-inositol 3,5-bisphosphate + H2O <=> 1-Phosphatidyl-1D-myo-inositol 3-phosphate + Orthophosphate (R12124, EC 3.1.3.-). Catalysed by phosphatidylinositol 3,5-bisphosphate 5-phosphatase: FIG4 (109263531).
  1-Phosphatidyl-1D-myo-inositol 4-phosphate => 1-Phosphatidyl-D-myo-inositol. 1-Phosphatidyl-1D-myo-inositol 4-phosphate + H2O <=> 1-Phosphatidyl-D-myo-inositol + Orthophosphate (R11680, EC 3.1.3.-). Catalysed by phosphatidylinositol 4-phosphatase: SACM1L (109247696); phosphatidylinositol 4-phosphatase: INPP5F (109272984).
  D-myo-Inositol 1,4,5-trisphosphate => 1D-myo-Inositol 1,4-bisphosphate. D-myo-Inositol 1,4,5-trisphosphate + H2O <=> 1D-myo-Inositol 1,4-bisphosphate + Orthophosphate (R03394, EC 3.1.3.56). Catalysed by inositol polyphosphate 5-phosphatase INPP5A: INPP5A; inositol polyphosphate 5-phosphatase INPP5J/K: INPP5J, INPP5K.
  1D-myo-Inositol 1,4-bisphosphate => myo-Inositol 4-phosphate. 1D-myo-Inositol 1,4-bisphosphate + H2O <=> myo-Inositol 4-phosphate + Orthophosphate (R03393, EC 3.1.3.57). Catalysed by inositol polyphosphate 1-phosphatase: INPP1.
  myo-Inositol 4-phosphate => myo-Inositol. myo-Inositol 4-phosphate + H2O <=> myo-Inositol + Orthophosphate (R01186, EC 3.1.3.25). Catalysed by myo-inositol-1(or 4)-monophosphatase: IMPA2, IMPA1.
  D-myo-Inositol 1,4,5-trisphosphate => 1D-myo-Inositol 1,4,5,6-tetrakisphosphate. ATP + D-myo-Inositol 1,4,5-trisphosphate <=> ADP + 1D-myo-Inositol 1,4,5,6-tetrakisphosphate (R05800, EC 2.7.1.151). Catalysed by inositol-polyphosphate multikinase: IPMK.
  1D-myo-Inositol 1,4,5,6-tetrakisphosphate => 1D-myo-Inositol 1,3,4,5,6-pentakisphosphate. ATP + 1D-myo-Inositol 1,4,5,6-tetrakisphosphate <=> ADP + 1D-myo-Inositol 1,3,4,5,6-pentakisphosphate (R05801, EC 2.7.1.151). Catalysed by inositol-polyphosphate multikinase: IPMK.
  1D-myo-Inositol 1,3,4,5-tetrakisphosphate => D-myo-Inositol 1,4,5-trisphosphate. 1D-myo-Inositol 1,3,4,5-tetrakisphosphate + H2O <=> D-myo-Inositol 1,4,5-trisphosphate + Orthophosphate (R03434, EC 3.1.3.62). Catalysed by multiple inositol-polyphosphate phosphatase / 2,3-bisphosphoglycerate 3-phosphatase: MINPP1 (109255399).
  1D-myo-Inositol 1,3,4-trisphosphate => 1D-myo-Inositol 1,3,4,5-tetrakisphosphate. ATP + 1D-myo-Inositol 1,3,4-trisphosphate <=> ADP + 1D-myo-Inositol 1,3,4,5-tetrakisphosphate (R03428, EC 2.7.1.159). Catalysed by inositol-1,3,4-trisphosphate 5/6-kinase / inositol-tetrakisphosphate 1-kinase: ITPK1.
  Phytic acid => 1-Diphosinositol pentakisphosphate. ATP + Phytic acid <=> ADP + 1-Diphosinositol pentakisphosphate (R05799, EC 2.7.4.24). Catalysed by inositol-hexakisphosphate/diphosphoinositol-pentakisphosphate 1-kinase: PPIP5K1 (109263078), PPIP5K2 (109267635).
  1-Diphosinositol pentakisphosphate => 1D-myo-Inositol 1,5-bis(diphosphate) 2,3,4,6-tetrakisphosphate. ATP + 1-Diphosinositol pentakisphosphate <=> ADP + 1D-myo-Inositol 1,5-bis(diphosphate) 2,3,4,6-tetrakisphosphate (R10548, EC 2.7.4.21). Catalysed by inositol-hexakisphosphate 5-kinase: IP6K2 (109247776), IP6K1 (109247813), IP6K3 (109271455).
  Phytic acid => 5-PP-InsP5. ATP + Phytic acid <=> ADP + 5-PP-InsP5 (R09087, EC 2.7.4.21). Catalysed by inositol-hexakisphosphate 5-kinase: IP6K2, IP6K1, IP6K3.
  5-PP-InsP5 => 1D-myo-Inositol 1,5-bis(diphosphate) 2,3,4,6-tetrakisphosphate. ATP + 5-PP-InsP5 <=> ADP + 1D-myo-Inositol 1,5-bis(diphosphate) 2,3,4,6-tetrakisphosphate (R08964, EC 2.7.4.24). Catalysed by inositol-hexakisphosphate/diphosphoinositol-pentakisphosphate 1-kinase: PPIP5K1, PPIP5K2.
  D-myo-Inositol 1,3-bisphosphate => Inositol 1-phosphate. D-myo-Inositol 1,3-bisphosphate + H2O <=> Inositol 1-phosphate + Orthophosphate (R03330, EC 3.1.3.64). Catalysed by myotubularin: MTM1.
  1D-myo-Inositol 3,4,5,6-tetrakisphosphate <=> 1D-myo-Inositol 1,3,4,5,6-pentakisphosphate. ATP + 1D-myo-Inositol 3,4,5,6-tetrakisphosphate <=> ADP + 1D-myo-Inositol 1,3,4,5,6-pentakisphosphate (R03479, EC 2.7.1.134). Catalysed by inositol-1,3,4-trisphosphate 5/6-kinase / inositol-tetrakisphosphate 1-kinase: ITPK1.
  D-Glucose 6-phosphate <=> 1D-myo-Inositol 3-phosphate (R07324, EC 5.5.1.4). Catalysed by myo-inositol-1-phosphate synthase: ISYNA1 (109247626).

Modules complete in this genome
  Inositol phosphate metabolism, PI=> PIP2 => Ins(1,4,5)P3 => Ins(1,3,4,5)P4 (M00130)
  Inositol phosphate metabolism, Ins(1,3,4,5)P4 => Ins(1,3,4)P3 => myo-inositol (M00131)
  Inositol phosphate metabolism, Ins(1,3,4)P3 => phytate (M00132)
